Pathway: Nicotinate and nicotinamide metabolism - Campylobacter novaezeelandiae
KEGG pathway cnv00760
Organism: Campylobacter novaezeelandiae (Prokaryotes > Bacteria > Campylobacterota > Campylobacter)
Genes are placed on KEGG's reference pathway by orthology. The organism may not use every step.
Only part of this genome's gene assignments is listed here.
Class: Metabolism > Metabolism of cofactors and vitamins

Reactions:
  Nicotinate D-ribonucleotide <=> Deamino-NAD+. ATP + Nicotinate D-ribonucleotide <=> Diphosphate + Deamino-NAD+ (R03005, EC 2.7.7.18). Catalysed by nicotinate-nucleotide adenylyltransferase: nadD (CNZW441b_1284).
  Deamino-NAD+ => NAD+. ATP + Deamino-NAD+ + Ammonia <=> AMP + Diphosphate + NAD+ (R00189, EC 6.3.1.5). Catalysed by NAD+ synthase: nadE (CNZW441b_0275).
  Nicotinate D-ribonucleotide <=> Nicotinate. Nicotinate D-ribonucleotide + Diphosphate + ADP + Orthophosphate <=> Nicotinate + 5-Phospho-alpha-D-ribose 1-diphosphate + ATP + H2O + H+ (R01724, EC 6.3.4.21). Catalysed by nicotinate phosphoribosyltransferase: pncBI (CNZW441b_1484).
  Nicotinate D-ribonucleotide => Nicotinate D-ribonucleoside. Nicotinate D-ribonucleotide + H2O <=> Nicotinate D-ribonucleoside + Orthophosphate (R03346, EC 3.1.3.5). Catalysed by 5'/3'-nucleotidase: umpG (CNZW441b_1379).
  Nicotinamide D-ribonucleotide <=> NAD+. ATP + Nicotinamide D-ribonucleotide <=> Diphosphate + NAD+ (R00137, EC 2.7.7.18). Catalysed by nicotinate-nucleotide adenylyltransferase: nadD.
  NAD+ => NADP+. ATP + NAD+ <=> ADP + NADP+ (R00104, EC 2.7.1.23). Catalysed by NAD+ kinase: ppnK (CNZW441b_0879).
  NAD+ => Nicotinamide. NAD+ + Histone N6-acetyl-L-lysine + H2O <=> Nicotinamide + Histone-L-lysine + O-Acetyl-ADP-ribose + H+ (R10633, EC 2.3.1.286). Catalysed by NAD-dependent protein deacetylase/lipoamidase: npdA (CNZW441b_1034).
  NAD+ => Nicotinamide. NAD+ + Protein N6-acetyl-L-lysine + H2O <=> Nicotinamide + Protein lysine + O-Acetyl-ADP-ribose + H+ (R10634, EC 2.3.1.286). Catalysed by NAD-dependent protein deacetylase/lipoamidase: npdA.
  Nicotinamide D-ribonucleotide => Nicotinate D-ribonucleotide. Nicotinamide D-ribonucleotide + H2O <=> Nicotinate D-ribonucleotide + Ammonia (R02322, EC 3.5.1.42). Catalysed by nicotinamide-nucleotide amidase: pncC (CNZW441b_1048).
  Nicotinamide D-ribonucleotide => Nicotinamide-beta-riboside. Nicotinamide D-ribonucleotide + H2O <=> Nicotinamide-beta-riboside + Orthophosphate (R02323, EC 3.1.3.5). Catalysed by 5'/3'-nucleotidase: umpG.
